One subsystem of Gut microbiome atlas model msp_0094, a genome-scale metabolic model of unclassified Roseburia (metagenomic species pangenome msp_0094): 14 reactions.
The model file names no subsystems; reactions are grouped by the subsystem or pathway that their identifiers have in BiGG, VMH, KEGG or MetaCyc, so a group may be only a fragment of its pathway.

1. ATP:D-ribose 5-phosphotransferase, EC 2.7.1.15
   ATP + D-Ribose → ADP + ribose-5-phosphate  (cytosol)

2. ATP:D-ribose-5-phosphate pyrophosphotransferase, EC 2.7.6.1
   ATP + ribose-5-phosphate → AMP + PRPP  (cytosol)

3. D-Ribose-5-phosphate ketol-isomerase, EC 5.3.1.6
   ribose-5-phosphate ⇌ D-Ribulose5-phosphate  (cytosol)

4. D-Ribulose-5-phosphate 3-epimerase, EC 5.1.3.1
   D-Ribulose5-phosphate ⇌ D-Xylulose5-phosphate  (cytosol)

5. D-Ribose 1,5-phosphomutase, EC 5.4.2.2, 5.4.2.7
   Ribose 1-phosphate ⇌ ribose-5-phosphate  (cytosol)

6. ATP:2-dehydro-3-deoxy-D-gluconate 6-phosphotransferase, EC 2.7.1.45
   ATP + 2-keto-3-deoxygluconate → ADP + 2-Keto-3-deoxy-6-phosphogluconate  (cytosol)

7. 2-dehydro-3-deoxy-D-gluconate-6-phosphate, EC 4.1.2.14
   2-Keto-3-deoxy-6-phosphogluconate ⇌ Pyruvate + Glyceraldehyde3-phosphate  (cytosol)

8. 2-Deoxy-D-ribose-5-phosphate acetaldehyde-lyase, EC 4.1.2.4
   deoxyribose-5-phosphate ⇌ Acetaldehyde + Glyceraldehyde3-phosphate  (cytosol)

9. Sedoheptulose-7-phosphate:D-glyceraldehyde-3-phosphate, EC 2.2.1.1
   Glyceraldehyde3-phosphate + Sedoheptulose7-phosphate → ribose-5-phosphate + D-Xylulose5-phosphate  (cytosol)

10. Sedoheptulose-7-phosphate:D-glyceraldehyde-3-phosphate, EC 2.2.1.2
   Glyceraldehyde3-phosphate + Sedoheptulose7-phosphate ⇌ D-fructose-6-phosphate + D-Erythrose4-phosphate  (cytosol)

11. 6-Phospho-D-glucono-1,5-lactone lactonohydrolase, EC 3.1.1.31
   H2O + 6-phospho-D-glucono-1-5-lactone → H+ + 6-Phospho-D-gluconate  (cytosol)

12. 2-Deoxy-D-ribose 1-phosphate 1,5-phosphomutase, EC 5.4.2.7
   deoxyribose-1-phosphate ⇌ deoxyribose-5-phosphate  (cytosol)

13. Deoxyribokinase, EC 2.7.1.15
   ADP + deoxyribose-5-phosphate ⇌ ATP + Thyminose  (cytosol)

14. glycerate kinase, EC 2.7.1.31
   ATP + Glycerate → ADP + 2-Phospho-D-glycerate  (cytosol)

Subsystem: Pentose phosphate pathway